MapMan bin: Cell cycle organisation > mitosis and meiosis > metaphase to anaphase transition > Anaphase-Promoting Complex/Cyclosome (APC/C)-dependent ubiquitination > APC/C E3 ubiquitin protein ligase complex
Species: Oryza sativa ssp. indica
Database: MapMan bin assignment (PLAZA 5.0)
Identifier: 13.3.3.1.1
Parent bin: Cell cycle organisation > mitosis and meiosis > metaphase to anaphase transition > Anaphase-Promoting Complex/Cyclosome (APC/C)-dependent ubiquitination
Child terms with annotated genes: Cell cycle organisation > mitosis and meiosis > metaphase to anaphase transition > Anaphase-Promoting Complex/Cyclosome (APC/C)-dependent ubiquitination > APC/C E3 ubiquitin protein ligase complex > platform subcomplex (3); Cell cycle organisation > mitosis and meiosis > metaphase to anaphase transition > Anaphase-Promoting Complex/Cyclosome (APC/C)-dependent ubiquitination > APC/C E3 ubiquitin protein ligase complex > arc lamp subcomplex (4); Cell cycle organisation > mitosis and meiosis > metaphase to anaphase transition > Anaphase-Promoting Complex/Cyclosome (APC/C)-dependent ubiquitination > APC/C E3 ubiquitin protein ligase complex > catalytic core subcomplex (3)

Cell cycle organisation > mitosis and meiosis > metaphase to anaphase transition > Anaphase-Promoting Complex/Cyclosome (APC/C)-dependent ubiquitination > APC/C E3 ubiquitin protein ligase complex > platform subcomplex (3):
OsR498G0204901100.01 OsR498G0510617300.01 OsR498G1222145300.01

Cell cycle organisation > mitosis and meiosis > metaphase to anaphase transition > Anaphase-Promoting Complex/Cyclosome (APC/C)-dependent ubiquitination > APC/C E3 ubiquitin protein ligase complex > arc lamp subcomplex (4):
OsR498G0305533900.01, OsR498G0509740300.01, OsR498G0612969400.01, OsR498G0204447900.01

Cell cycle organisation > mitosis and meiosis > metaphase to anaphase transition > Anaphase-Promoting Complex/Cyclosome (APC/C)-dependent ubiquitination > APC/C E3 ubiquitin protein ligase complex > catalytic core subcomplex (3):
- OsR498G0408787100.01
- OsR498G0511401700.01
- OsR498G0714093900.01
